Organism: Mus musculus (translated from human by orthology)
Evidence: text mining, prediction, high-throughput screens or automatic expansion of pathway diagrams; not curated as such by hand

Text-mined or predicted regulation:
Znf263 (Zinc finger protein 263) regulates transcription of [this gene product] [PAZAR, DoRothEA confidence D; PMID 19887448]
Transcription factors without a cited paper, each regulates transcription of [this gene product]: Cebpa, Ctcf, Egr1, Esr1, Ets1, Fos, Foxa1, Gata2, Gata3, Hnf4a, Mitf, Runx1, Sox2, Stat1, Tfap2c, Vdr [PAZAR, DoRothEA confidence D]; E2f5, Esr2, Pcgf2 [ReMap, DoRothEA confidence D]

Target: Lonrf2
Identifier: F6ZE64